Gut microbiome atlas model msp_0670: Reactions with no subsystem (part 2 of 2)
Organism: unclassified Oscillibacter (metagenomic species pangenome msp_0670)
252 reactions.

125. glycerol-3-phosphate O-acyltransferase, EC 2.3.1.15
   Glycerol-3-phosphate + 0.1 Palmitoyl-CoA + 0.03 strcoa + 0.03 Myristoyl-CoA + 0.07 Iso-C17:0 CoA + 0.17 Anteiso-C17:0 CoA + 0.01 Iso-C14:0 CoA + 0.2 Iso-C15:0 CoA + 0.34 Anteiso-C15:0 CoA + 0.05 Iso-C16:0 CoA <-> CoA + 0.01 1ag3p_BS  (cytosol)

126. myristoyl-glycerol-3-phosphate O-acyltransferase, EC 2.3.1.15
   Glycerol-3-phosphate + Myristoyl-CoA -> CoA + 1-tetradecanoyl-sn-glycerol 3-phosphate  (cytosol)

127. glycerol-3-phosphate acyltransferase (C14:1), EC 2.3.1.15
   Glycerol-3-phosphate + Tetradecenoyl-ACP <-> ACP + 1-tetradec-7-enoyl-sn-glycerol 3-phosphate  (cytosol)

128. glycerol-3-phosphate acyltransferase (C18:1), EC 2.3.1.15
   Glycerol-3-phosphate + Octadecenoyl-ACP <-> ACP + 1-octadec-11-enoyl-sn-glycerol 3-phosphate  (cytosol)

129. Chloride:hydrogen-peroxide oxidoreductase, EC 1.11.1.10
   H2O2 + 2 Cl- + 2 RH <-> 2 H2O + 2 RCl  (cytosol)

130. chloride:hydrogen-peroxide oxidoreductase, EC 1.11.1.10
   H2O2 + Cl- + RH <-> 2 H2O + RCl  (cytosol)

131. rxn05778, EC 1.4.1.1, 1.4.1.2, 1.4.1.3, 1.4.1.4, 1.4.1.5, 1.4.1.7, 1.4.1.8, 1.4.1.9, 1.4.1.10, 1.4.1.12, 1.4.1.15, 1.4.1.19, 1.4.1.20
   NADH + NH3 + 2-Oxo acid -> H2O + NAD + alpha-Amino acid  (cytosol)

132. rxn05779, EC 1.4.1.1, 1.4.1.2, 1.4.1.3, 1.4.1.4, 1.4.1.5, 1.4.1.7, 1.4.1.8, 1.4.1.9, 1.4.1.10, 1.4.1.12, 1.4.1.15, 1.4.1.19, 1.4.1.20
   NADPH + NH3 + 2-Oxo acid -> H2O + NADP + alpha-Amino acid  (cytosol)

133. Secondary_alcohol:NAD+ oxidoreductase, EC 1.1.1.1
   NADH + H+ + Ketone -> NAD + Secondary alcohol  (cytosol)

134. Orthophosphoric-monoester phosphohydrolase (alkaline optimum), EC 3.1.3.1, 3.1.3.2
   H2O + Phosphate monoester -> Phosphate + Alcohol + H+  (cytosol)

135. thiol-containing-reductant:hydroperoxide oxidoreductase, EC 1.11.1.15
   H2O + Alcohol + R-S-S-R -> 2 RSH + ROOH  (cytosol)

136. thiol-containing-reductant:hydroperoxide oxidoreductase, EC 1.11.1.15
   2 RSH + ROOH <-> H2O + ROH + R-S-S-R  (cytosol)

137. triacylglycerol acylhydrolase, EC 3.1.1.3, 3.1.1.34, 3.1.1.79
   H2O + Triglyceride -> Carboxylic acid + H+ + 1,2-Diacyl-sn-glycerol  (cytosol)

138. 1,2-Diacyl-sn-glycerol acylhydrolase, EC 3.1.1.3
   H2O + 1,2-Diacyl-sn-glycerol -> Carboxylic acid + H+ + 2-Glyceride  (cytosol)

139. NADH:ubiquinone oxidoreductase, EC 1.6.5.3
   NADH + H+ + Q -> NAD + QH2  (cytosol)

140. Protein-tyrosine-phosphate phosphohydrolase, EC 3.1.3.48
   H2O + Protein tyrosine phosphate -> Phosphate + H+ + Protein tyrosine  (cytosol)

141. rxn06285, EC 2.1.1.72
   S-Adenosyl-L-methionine + DNA adenine -> S-Adenosyl-homocysteine + H+ + DNA 6-methylaminopurine  (cytosol)

142. tRNA-uridine uracilmutase, EC 5.4.99.12
   tRNA uridine -> tRNA pseudouridine  (cytosol)

143. (3R)-3-Hydroxyacyl-CoA hydro-lyase, EC 4.2.1.17
   (R)-3-Hydroxyacyl-CoA <-> H2O + cis-2,3-Dehydroacyl-CoA  (cytosol)

144. rxn06394, EC 3.2.1.18
   H2O + GM3 -> Neu5Ac + LacCer  (cytosol)

145. tRNA-guanine:queuine tRNA-ribosyltransferase, EC 2.4.2.29
   Base Q + tRNA guanine -> H+ + Guanine + tRNA queuine  (cytosol)

146. Monoamide of a dicarboxylic acid amidohydrolase, EC 3.5.1.3
   H2O + Monoamide of a dicarboxylic acid -> NH3 + Dicarboxylate  (cytosol)

147. (S)-2-haloacid halidohydrolase, EC 3.8.1.2, 3.8.1.10
   H2O + (S)-2-Haloacid <-> 2 H+ + Halide + (R)-2-Hydroxyacid  (cytosol)

148. Monocarboxylic acid amide amidohydrolase, EC 3.5.1.4
   H2O + Monocarboxylic acid amide -> NH3 + Carboxylic acid  (cytosol)

149. UDPglucose:poly(glycerol-phosphate) alpha-D-glucosyltransferase, EC 2.4.1.52
   UDP-glucose + (Glycerophosphate)n <-> UDP + alpha-D-Glucosylpoly(glycerol phosphate)  (cytosol)

150. S-(2-Hydroxyacyl)glutathione hydrolase, EC 3.1.2.6
   H2O + S-(2-Hydroxyacyl)glutathione -> GSH + 2-Hydroxy carboxylate  (cytosol)

151. arsenate reductase, EC 1.20.4.1
   2 GSH + 2 H+ + Arsenate <-> H2O + Oxidized glutathione + Arsenite  (cytosol)

152. Aminoacyl-tRNA aminoacylhydrolase, EC 3.1.1.29
   H2O + N-Substituted aminoacyl-tRNA -> H+ + tRNA + N-Substituted amino acid  (cytosol)

153. Digalactosyl-diacylglycerol galactohydrolase, EC 3.2.1.22
   H2O + DGDG -> Galactose + MGDG  (cytosol)

154. rxn06760, EC 3.2.1.18
   H2O + GD1a -> Neu5Ac + GM1  (cytosol)

155. D-Galactosyl-N-acetyl-D-galactosaminyl-(N-acetylneuraminyl)-D-, EC 3.2.1.23
   H2O + GM1 -> Galactose + GM2  (cytosol)

156. rxn06752, EC 3.2.1.18
   H2O + GM2 -> Neu5Ac + GA2  (cytosol)

157. Formate acetyltransferase-glycine, EC 1.97.1.4
   S-Adenosyl-L-methionine + Dihydroflavodoxin + [Formate C-acetyltransferase]-glycine <-> L-Methionine + 5'-Deoxyadenosine + Flavodoxin semiquinone + [Formate C-acetyltransferase]-glycin-2-yl radical  (cytosol)

158. L-methionine:thioredoxin-disulfide S-oxidoreductase, EC 1.8.4.11, 1.8.4.13
   H2O + L-Methionine + trdox <-> trdrd + L-Methionine (S)-S-oxide  (cytosol)

159. cysteine synthase (Thiosulfate), EC 4.2.99.8, 2.5.1.47, 2.5.1.49
   H2S2O3 + O-Acetyl-L-serine + trdrd -> Acetate + Sulfite + L-Cysteine + trdox  (cytosol)

160. peptide-L-methionine:thioredoxin-disulfide S-oxidoreductase, EC 1.8.4.11
   H2O + trdox + Peptide-L-methionine <-> trdrd + Peptide-L-methionine (S)-S-oxide  (cytosol)

161. 2'-Deoxyribonucleoside triphosphate:oxydized-thioredoxin, EC 1.17.4.2
   Ribonucleoside triphosphate + trdrd -> H2O + 2'-Deoxyribonucleoside triphosphate + trdox  (cytosol)

162. peptide-methionine:thioredoxin-disulfide S-oxidoreductase, EC 1.8.4.12
   H2O + trdox + Peptide-L-methionine <-> trdrd + Peptide-L-methionine (R)-S-oxide  (cytosol)

163. Cyanoglycoside glucohydrolase, EC 3.2.1.21
   H2O + Cyanoglycoside -> D-Glucose + Cyanohydrin  (cytosol)

164. UDP-glucose:1,2-diacyl-3-O-(alpha-D-glucopyranosyl)-sn-glycerol, EC 2.4.1.208
   UDP-glucose + 1,2-Diacyl-3-O-(alpha-D-glucopyranosyl)-sn-glycerol <-> UDP + Glcalpha1->2Glcalpha1->3acyl2Gro  (cytosol)

165. rxn06889, EC 1.1.1.1
   cis-3-Chloro-2-propene-1-ol -> 2 H+ + cis-3-Chloroallyl aldehyde  (cytosol)

166. Formyl-L-methionyl peptide amidohydrolase, EC 3.5.1.88
   H2O + Formyl-L-methionyl peptide <-> Formate + H+ + Methionyl peptide  (cytosol)

167. rubredoxin:superoxide oxidoreductase, EC 1.15.1.2
   2 H+ + O2- + Reduced rubredoxin <-> H2O2 + Oxidized rubredoxin  (cytosol)

168. rxn07056, EC 3.5.1.1, 3.5.1.2, 3.5.1.3, 3.5.1.4, 3.5.1.5, 3.5.1.6, 3.5.1.12, 3.5.1.19, 3.5.1.20, 3.5.1.29, 3.5.1.30, 3.5.1.35, 3.5.1.38, 3.5.1.42, 3.5.1.43, 3.5.1.44
   H2O + Amide -> NH3 + Carboxylic acid  (cytosol)

169. rxn07059, EC 3.5.3.5, 3.5.3.6, 3.5.3.9, 3.5.3.12, 3.5.3.13
   NH3 + Amide -> H2O + H+ + Amidines  (cytosol)

170. NADH:quinone oxidoreductase, EC 1.6.5.2
   NADH + H+ + Chinone -> NAD + Quinol  (cytosol)

171. FAD AMP-lyase (cyclic-FMN-forming), EC 4.6.1.15
   AMP + Riboflavin cyclic-4',5'-phosphate -> FAD  (cytosol)

172. rxn07846, EC 4.6.1.-
   2 GTP <-> 2 PPi + cdiGMP  (cytosol)

173. 3-oxoacyl-[acyl-carrier-protein] reductase (n-C12:1), EC 1.1.1.100
   NADPH + H+ + 3-oxo-cis-dodec-5-enoyl-[acyl-carrier protein] -> NADP + (R)-3-hydroxy-cis-dodec-5-enoyl-[acyl-carrier protein]  (cytosol)

174. 3-oxoacyl-[acyl-carrier-protein] reductase (n-C14:1), EC 1.1.1.100
   NADPH + H+ + 3-oxo-cis-myristol-7-eoyl-[acyl-carrier protein] -> NADP + (R)-3-hydroxy-cis-myristol-7-eoyl-[acyl-carrier protein]  (cytosol)

175. 3-oxoacyl-[acyl-carrier-protein] reductase (n-C16:1), EC 1.1.1.100
   NADPH + H+ + 3-oxo-cis-palm-9-eoyl-[acyl-carrier protein] -> NADP + (R)-3-hydroxy-cis-palm-9-eoyl-[acyl-carrier protein]  (cytosol)

176. 3-oxoacyl-[acyl-carrier-protein] reductase (n-C18:0), EC 1.1.1.100
   NADPH + H+ + 3-Oxooctadecanoyl-[acyl-carrier protein] -> NADP + R-3-Hydroxyoctadecanoyl-acyl-carrierprotein-  (cytosol)

177. 3-oxoacyl-[acyl-carrier-protein] reductase (n-C18:1), EC 1.1.1.100
   NADPH + H+ + 3-oxo-cis-vacc-11-enoyl-[acyl-carrier protein] -> NADP + (R)-3-hydroxy-cis-vacc-11-enoyl-[acyl-carrier protein]  (cytosol)

178. 3-oxoacyl-[acyl-carrier-protein] reductase (n-C4:0), EC 1.1.1.100
   NADPH + H+ + Acetoacetyl-ACP -> NADP + (R)-3-Hydroxyacyl-[acyl-carrier protein]  (cytosol)

179. 3-hydroxyacyl-CoA dehydratase (3-hydroxyoctadecanoyl-CoA), EC 4.2.1.17
   H2O + (2E)-Octadecenoyl-CoA -> (S)-3-Hydroxyoctadecanoyl-CoA  (cytosol)

180. 3-hydroxyacyl-CoA dehydrogenase (3-oxooctadecanoyl-CoA), EC 1.1.1.35
   NAD + (S)-3-Hydroxyoctadecanoyl-CoA <-> NADH + H+ + 3-Oxostearoyl-CoA  (cytosol)

181. glycerol-3-phosphate acyltransferase (C12:0), EC 2.3.1.15
   Glycerol-3-phosphate + Dodecanoyl-ACP -> ACP + 1-dodecanoyl-sn-glycerol 3-phosphate  (cytosol)

182. glycerol-3-phosphate acyltransferase (C14:0), EC 2.3.1.15
   Glycerol-3-phosphate + Myristoyl-ACP -> ACP + 1-tetradecanoyl-sn-glycerol 3-phosphate  (cytosol)

183. glycerol-3-phosphate acyltransferase (C16:0), EC 2.3.1.15
   Glycerol-3-phosphate + Palmitoyl-ACP -> ACP + 1-hexadecanoyl-sn-glycerol 3-phosphate  (cytosol)

184. glycerol-3-phosphate acyltransferase (C16:1), EC 2.3.1.15
   Glycerol-3-phosphate + Hexadecenoyl-ACP -> ACP + 1-hexadec-9-enoyl-sn-glycerol 3-phosphate  (cytosol)

185. glycerol-3-phosphate acyltransferase (C18:0), EC 2.3.1.15
   Glycerol-3-phosphate + Octadecanoyl-ACP -> ACP + 1-octadecanoyl-sn-glycerol 3-phosphate  (cytosol)

186. Lysyl-tRNA synthetase, EC 6.1.1.6
   ATP + L-Lysine + H+ + tRNA(Lys) -> PPi + AMP + L-Lysine-tRNA (Lys)  (cytosol)

187. murein L,D-carboxypeptidase (murein5px4p) (periplasm), EC 3.4.17.13
   H2O + two disacharide linked murein units, pentapeptide crosslinked tetrapeptide (A2pm->D-ala) (middle of chain) <-> Ala-Ala + two disacharide linked murein units, tripeptide crosslinked tetrapeptide (A2pm->D-ala) (middle of chain)  (cytosol)

188. murein L,D-carboxypeptidase (murein5p5p) (periplasm), EC 3.4.17.13
   H2O + two linked disacharide pentapeptide murein units (uncrosslinked, middle of chain) <-> Ala-Ala + two linked disacharide pentapeptide and tripeptide murein units (uncrosslinked, middle of chain)  (cytosol)

189. murein L,D-carboxypeptidase (murein5px3p) (periplasm), EC 3.4.17.13
   H2O + two disacharide linked murein units, pentapeptide corsslinked tripeptide (A2pm->A2pm) (middle of chain) <-> Ala-Ala + two disacharide linked murein units, tripeptide crosslinked tripeptide (A2pm->A2pm) (middle of chain)  (cytosol)

190. 5'-nucleotidase (dIMP), EC 3.1.3.5
   H2O + dIMP -> Phosphate + H+ + Deoxyinosine  (cytosol)

191. polyphosphate kinase, EC 2.7.4.1
   ATP + Phosphate + H+ <-> ADP + PPi  (cytosol)

192. UDP-N-acetyl-D-glucosamine pyrophosphohydrolase (periplasm), EC 3.6.1.45
   H2O + UDP-N-acetylglucosamine -> UMP + N-Acetyl-D-glucosamine1-phosphate  (cytosol)

193. UDPgalactose pyrophosphohydrolase, EC 3.6.1.45
   H2O + UDP-galactose -> UMP + D-Galactose 1-phosphate  (cytosol)

194. UDP-D-glucuronate pyrophosphohydrolase (periplasm), EC 3.6.1.45
   H2O + UDPglucuronate -> UMP + D-Glucuronate 1-phosphate  (cytosol)

195. 1,4-alpha-glucan branching enzyme, EC 2.4.1.18
   Amylose <-> Glycogen  (cytosol)

196. cpd00155 phosphorylase, EC 2.4.1.1
   Phosphate + H+ + Glycogen <-> Glucose-1-phosphate + glycogen(n-1)  (cytosol)

197. glycogen phosphorylase, EC 2.4.1.1
   Phosphate + H+ + branching glycogen <-> Glucose-1-phosphate + glycogen(n-1)branch  (cytosol)

198. glycogen synthase (ADPGlc), EC 2.4.1.21
   ADPglucose + glycogen(n-1) <-> ADP + Glycogen  (cytosol)

199. 1,4-alpha-glucan branching enzyme (glycogen -> bglycogen), EC 2.4.1.18
   Glycogen <-> branching glycogen  (cytosol)

200. glycogen synthase (UDPGlc), EC 2.4.1.11
   UDP-glucose + glycogen(n-1) <-> UDP + Glycogen  (cytosol)

201. glutamate-5-semialdehyde dehydrogenase, EC 1.2.1.41
   NADH + L-Glutamyl 5-phosphate <-> NAD + Phosphate + L-Glutamate5-semialdehyde  (cytosol)

202. 3-hydroxyacyl-CoA dehydrogenase (3-oxohexacosyl-CoA), peroxisomal, EC 1.1.1.35
   NADH + H+ + 3-Oxohexacosyl-CoA -> NAD + (S)-3-Hydroxyhexacosyl-CoA  (cytosol)

203. 3-hydroxyacyl-CoA dehydratase (3-hydroxyhexacosyl-CoA), peroxisomal, EC 4.2.1.17
   H2O + trans-Hexacos-2-enoyl-CoA <-> (S)-3-Hydroxyhexacosyl-CoA  (cytosol)

204. thiamin diphosphatase, extracellular, EC 3.1.3.2
   2 H2O + TPP -> 2 Phosphate + 2 H+ + Thiamin  (cytosol)

205. 4-amino-5-hydroxymethyl-2-methylpyrimidine synthetase
   AIR -> Phosphate + Glycolaldehyde + Toxopyrimidine  (cytosol)

206. cytosine 5-methyltransferase, EC 2.1.1.37
   S-Adenosyl-L-methionine + Cytosine -> S-Adenosyl-homocysteine + H+ + 5-Methylcytosine  (cytosol)

207. alpha-amylase, EC 3.2.1.1
   Starch <-> Dextrin  (cytosol)

208. xylan 1,4-beta-xylosidase, EC 3.2.1.37
   H2O + 1,4-beta-D-Xylan <-> Xylose  (cytosol)

209. dCMP deaminase (CMP), EC 3.5.4.12
   H2O + CMP + H+ -> NH3 + UMP  (cytosol)

210. NAD kinase (GTP), EC 2.7.1.23
   NAD + GTP -> NADP + GDP  (cytosol)

211. NAD kinase (dGTP), EC 2.7.1.23
   NAD + dGTP -> NADP + dGDP  (cytosol)

212. NAD kinase (dTTP), EC 2.7.1.23
   NAD + TTP -> NADP + dTDP  (cytosol)

213. 2,3-diketo-5-methylthio-1-phosphopentane degradation reaction
   3 H2O + 2,3-diketo5-methylthio-1-phosphopentane -> Phosphate + Formate + 7 H+ + 4-methylthio 2-oxobutyrate  (cytosol)

214. CDP-glycerol:poly(glycerophosphate) glycerophosphotransferase, EC 2.7.8.12
   45 CDPglycerol + N-Acetyl-beta-D-mannosaminyl-1,4-N-acetyl-D- glucosaminyldiphosphoundecaprenol -> 45 CMP + Prenol-45n teichoic acid  (cytosol)

215. Poly(glycerol-phosphate) alpha-glucosyltransferase, EC 2.4.1.52
   45 UDP-glucose + Prenol-45n teichoic acid -> 45 UDP + Prenol-45n teichoic acid-glucose substituted  (cytosol)

216. palmitoyl-glycerol-3-phosphate O-acyltransferase, EC 2.3.1.15
   Glycerol-3-phosphate + Palmitoyl-CoA -> CoA + 1-hexadecanoyl-sn-glycerol 3-phosphate  (cytosol)

217. isoheptadecanoyl-glycerol-3-phosphate O-acyltransferase, EC 2.3.1.15
   Glycerol-3-phosphate + fa11coa -> CoA + 1-isoheptadecanoyl-sn-glycerol 3-phosphate  (cytosol)

218. anteisoheptadecanoyl-glycerol-3-phosphate O-acyltransferase, EC 2.3.1.15
   Glycerol-3-phosphate + fa12coa -> CoA + 1-anteisoheptadecanoyl-sn-glycerol 3-phosphate  (cytosol)

219. isotetradecanoyl-glycerol-3-phosphate O-acyltransferase, EC 2.3.1.15
   Glycerol-3-phosphate + fa1coa -> CoA + 1-isotetradecanoyl-sn-glycerol 3-phosphate  (cytosol)

220. isopentadecanoyl-glycerol-3-phosphate O-acyltransferase, EC 2.3.1.15
   Glycerol-3-phosphate + fa3coa -> CoA + 1-isopentadecanoyl-sn-glycerol 3-phosphate  (cytosol)

221. anteisopentadecanoyl-glycerol-3-phosphate O-acyltransferase, EC 2.3.1.15
   Glycerol-3-phosphate + fa4coa -> CoA + 1-anteisopentadecanoyl-sn-glycerol 3-phosphate  (cytosol)

222. isohexadecanoyl-glycerol-3-phosphate O-acyltransferase, EC 2.3.1.15
   Glycerol-3-phosphate + fa6coa -> CoA + 1-isohexadecanoyl-sn-glycerol 3-phosphate  (cytosol)

223. palmitoyl-lipoteichoic acid synthesis (n=24), linked, unsubstituted, EC 2.7.8.12
   24 CDPglycerol + Diglucosyl-1,2 dipalmitoylglycerol -> 24 CMP + Palmitoyllipoteichoic acid (n=24), linked, unsubstituted  (cytosol)

224. palmitoyl-lipoteichoic acid synthesis (n=24), linked, glucose substituted, EC 2.4.1.52
   24 UDP-glucose + Palmitoyllipoteichoic acid (n=24), linked, unsubstituted -> 24 UDP + Palmitoyllipoteichoic acid (n=24), linked, glucose substituted  (cytosol)

225. myristoyl-lipoteichoic acid synthesis (n=24), linked, unsubstituted, EC 2.7.8.12
   24 CDPglycerol + Diglucosyl-1,2 dimyristoylglycerol -> 24 CMP + Myristoyllipoteichoic acid (n=24), linked, unsubstituted  (cytosol)

226. myristoyl-lipoteichoic acid synthesis (n=24), linked, glucose substituted, EC 2.4.1.52
   24 UDP-glucose + Myristoyllipoteichoic acid (n=24), linked, unsubstituted -> 24 UDP + Myristoyllipoteichoic acid (n=24), linked, glucose substituted  (cytosol)

227. stearoyl-lipoteichoic acid synthesis (n=24), linked, unsubstituted, EC 2.7.8.12
   24 CDPglycerol + Diglucosyl-1,2 distearoylglycerol -> 24 CMP + Stearoyllipoteichoic acid (n=24), linked, unsubstituted  (cytosol)

228. stearoyl-lipoteichoic acid synthesis (n=24), linked, glucose substituted, EC 2.4.1.52
   24 UDP-glucose + Stearoyllipoteichoic acid (n=24), linked, unsubstituted -> 24 UDP + Stearoyllipoteichoic acid (n=24), linked, glucose substituted  (cytosol)

229. isoheptadecanoyl-lipoteichoic acid synthesis (n=24), linked, unsubstituted, EC 2.7.8.12
   24 CDPglycerol + Diglucosyl-1,2 diisoheptadecanoylglycerol -> 24 CMP + Isoheptadecanoyllipoteichoic acid (n=24), linked, unsubstituted  (cytosol)

230. isoheptadecanoyl-lipoteichoic acid synthesis (n=24), linked, glucose substituted, EC 2.4.1.52
   24 UDP-glucose + Isoheptadecanoyllipoteichoic acid (n=24), linked, unsubstituted -> 24 UDP + Isoheptadecanoyllipoteichoic acid (n=24), linked, glucose substituted  (cytosol)

231. anteisoheptadecanoyl-lipoteichoic acid synthesis (n=24), linked, unsubstituted, EC 2.7.8.12
   24 CDPglycerol + Diglucosyl-1,2 dianteisoheptadecanoylglycerol -> 24 CMP + Anteisoheptadecanoyllipoteichoic acid (n=24), linked, unsubstituted  (cytosol)

232. anteisoheptadecanoyl-lipoteichoic acid synthesis (n=24), linked, glucose substituted, EC 2.4.1.52
   24 UDP-glucose + Anteisoheptadecanoyllipoteichoic acid (n=24), linked, unsubstituted -> 24 UDP + Anteisoheptadecanoyllipoteichoic acid (n=24), linked, glucose substituted  (cytosol)

233. isotetradecanoyl-lipoteichoic acid synthesis (n=24), linked, unsubstituted, EC 2.7.8.12
   24 CDPglycerol + Diglucosyl-1,2 diisotetradecanoylglycerol -> 24 CMP + Isotetradecanoyllipoteichoic acid (n=24), linked, unsubstituted  (cytosol)

234. isotetradecanoyl-lipoteichoic acid synthesis (n=24), linked, glucose substituted, EC 2.4.1.52
   24 UDP-glucose + Isotetradecanoyllipoteichoic acid (n=24), linked, unsubstituted -> 24 UDP + Isotetradecanoyllipoteichoic acid (n=24), linked, glucose substituted  (cytosol)

235. isopentadecanoyl-lipoteichoic acid synthesis (n=24), linked, unsubstituted, EC 2.7.8.12
   24 CDPglycerol + Diglucosyl-1,2 diisopentadecanoylglycerol -> 24 CMP + Isopentadecanoyllipoteichoic acid (n=24), linked, unsubstituted  (cytosol)

236. isopentadecanoyl-lipoteichoic acid synthesis (n=24), linked, glucose substituted, EC 2.4.1.52
   24 UDP-glucose + Isopentadecanoyllipoteichoic acid (n=24), linked, unsubstituted -> 24 UDP + Isopentadecanoyllipoteichoic acid (n=24), linked, glucose substituted  (cytosol)

237. anteisopentadecanoyl-lipoteichoic acid synthesis (n=24), linked, unsubstituted, EC 2.7.8.12
   24 CDPglycerol + Diglucosyl-1,2 dianteisopentadecanoylglycerol -> 24 CMP + Anteisopentadecanoyllipoteichoic acid (n=24), linked, unsubstituted  (cytosol)

238. anteisopentadecanoyl-lipoteichoic acid synthesis (n=24), linked, glucose substituted, EC 2.4.1.52
   24 UDP-glucose + Anteisopentadecanoyllipoteichoic acid (n=24), linked, unsubstituted -> 24 UDP + Anteisopentadecanoyllipoteichoic acid (n=24), linked, glucose substituted  (cytosol)

239. isohexadecanoyl-lipoteichoic acid synthesis (n=24), linked, unsubstituted, EC 2.7.8.12
   24 CDPglycerol + Diglucosyl-1,2 diisohexadecanoylglycerol -> 24 CMP + Isohexadecanoyllipoteichoic acid (n=24), linked, unsubstituted  (cytosol)

240. isohexadecanoyl-lipoteichoic acid synthesis (n=24), linked, glucose substituted, EC 2.4.1.52
   24 UDP-glucose + Isohexadecanoyllipoteichoic acid (n=24), linked, unsubstituted -> 24 UDP + Isohexadecanoyllipoteichoic acid (n=24), linked, glucose substituted  (cytosol)

241. S-Adenosyl-L-methionine:tRNA (guanine-N1-)-methyltransferase, EC 2.1.1.31
   S-Adenosyl-L-methionine + tRNA guanine -> S-Adenosyl-homocysteine + H+ + tRNA containing N1-methylguanine  (cytosol)

242. S-Adenosyl-L-methionine:tRNA (guanine-N7-)-methyltransferase, EC 2.1.1.33
   S-Adenosyl-L-methionine + tRNA guanine -> S-Adenosyl-homocysteine + tRNA containing N7-methylguanine  (cytosol)

243. rxn11599, EC 3.5.2.6
   H2O + Penicillin G -> H+ + Benzylpenicilloic acid  (cytosol)

244. D-threonine acetaldehyde-lyase (glycine-forming), EC 4.1.2.42
   D-Threonine -> Glycine + Acetaldehyde  (cytosol)

245. rxn11730, EC 4.1.2.42
   D-Allothreonine -> Glycine + Acetaldehyde  (cytosol)

246. ferrochelatase
   Fe2+ + Protoporphyrin <-> Heme + 2 H+  (cytosol)

247. 3-Hydroxybutyryl-CoA-hydratase
   H2O + Crotonyl-CoA <-> 3-Hydroxybutyryl-CoA  (cytosol)

248. 3-Hydroxybutyryl-CoA-reductase
   NAD + 3-Hydroxybutyryl-CoA <-> NADH + H+ + Acetoacetyl-CoA  (cytosol)

249. ferredoxin-NADP reductase, EC 1.18.1.2
   NADP + H+ + ferrodoxin (reduced form 4:2) <-> NADPH + ferrodoxin (oxidized form 4:2)  (cytosol)

250. proline oxidase, EC 1.5.1.2
   L-Proline + Ubiquinone-8 -> H+ + 1-Pyrroline-5-carboxylate + Ubiquinol-8  (cytosol)

251. Peptidoglycan subunit synthesis
   2 Undecaprenyl-diphospho-N-acetylmuramoyl--N-acetylglucosamine-L-ala-D-glu-meso-2-6-diaminopimeloyl-D-ala-D-ala -> 2 H+ + 2 Bactoprenyl diphosphate + two linked disacharide pentapeptide murein units (uncrosslinked, middle of chain)  (cytosol)

252. [enzyme]-S-sulfanylcysteine:tRNA-uridine sulfurtransferase(ATP-hydrolysing), EC 2.8.1.4
   ATP + tRNA uridine + C15812 <-> PPi + AMP + C15811 + tRNA containing s2U  (cytosol)